L-proline biosynthesis in Limisphaera ngatamarikiensis

Class: Amino-acid biosynthesis. Proteins placed by automatic annotation (unreviewed entries).

Sub-pathway: L-glutamate 5-semialdehyde from L-glutamate
Step 1 of 2: glutamate 5-kinase (EC 2.7.2.11). Genes: proB (G4L39_07960, A0A6M1RNT7)
  L-glutamate + ATP = L-glutamyl 5-phosphate + ADP [RHEA:14877]
Step 2 of 2: glutamate-5-semialdehyde dehydrogenase (EC 1.2.1.41). Genes: proA (G4L39_04135, A0A6M1RZP1)
  L-glutamate 5-semialdehyde + phosphate + NADP(+) = L-glutamyl 5-phosphate + NADPH + H(+) [RHEA:19541]

Sub-pathway: L-proline from L-glutamate 5-semialdehyde
Step 1 of 1: pyrroline-5-carboxylate reductase (EC 1.5.1.2). Genes: proC (G4L39_13355, A0A6M1RUR8)
  L-proline + NAD(+) = (S)-1-pyrroline-5-carboxylate + NADH + 2 H(+) [RHEA:14105]
  L-proline + NADP(+) = (S)-1-pyrroline-5-carboxylate + NADPH + 2 H(+) [RHEA:14109]
